# Chromatin organisation > DNA methylation > RNA-directed DNA methylation (RdDM) pathway > de novo DNA methylase (DRM)

Organism: Cucumis sativus
Source: MapMan bin assignment (MapMan store resource 536)

Genes assigned to this bin (1):
- csav3_3g042610

Identifier: 12.5.1.10
Parent bin: Chromatin organisation > DNA methylation > RNA-directed DNA methylation (RdDM) pathway
